Medtr4g100420 targets (part 1 of 2)
Medicago truncatula, PlantRegMap

Method: promoter scan with the factor's binding motif, no further support

Genes with the motif in their promoter (2812):
Medtr8g011220, Medtr1g054465, Medtr3g117490, Medtr3g062250, Medtr6g088240, Medtr4g034090, Medtr7g006260, Medtr4g132310, Medtr5g031740, Medtr3g065700, Medtr1g037260, Medtr8g083240, Medtr1232s0010, Medtr1748s0010, Medtr1g051360, Medtr7g109250, Medtr5g019105, Medtr6g033100, Medtr1g035710, Medtr2g081960, Medtr8g018230, Medtr5g027050, Medtr7g052100, Medtr7g061090, Medtr5g079560,
Medtr7g405810, Medtr7g116720, Medtr7g067340, Medtr0007s0080, Medtr8g090320, Medtr3g006010, Medtr3g086300, Medtr4g005300, Medtr4g112080, Medtr4g071220, Medtr4g086480, Medtr7g051330, Medtr3g110122, Medtr6g471360, Medtr5g046290, Medtr4g013145, Medtr1g108470, Medtr3g005050, Medtr3g091500, Medtr5g085313, Medtr3g111850, Medtr2g032000, Medtr0994s0010, Medtr1g060290, Medtr3g007260,
Medtr2g091250, Medtr1g069070, Medtr4g122240, Medtr1g068728, Medtr6g018710, Medtr7g029410, Medtr7g076707, Medtr1g105010, Medtr5g022460, Medtr0027s0250, Medtr1g041065, Medtr0311s0010, Medtr1g106560, Medtr3g006590, Medtr2g034295, Medtr2g035690, Medtr3g052430, Medtr8g089665, Medtr4g033480, Medtr3g054290, Medtr5g060460, Medtr4g125320, Medtr3g082890, Medtr4g082300, Medtr7g071037,
Medtr7g092450, Medtr8g023270, Medtr3g075460, Medtr2g020530, Medtr3g041720, Medtr3g065010, Medtr1g103320, Medtr1g042350, Medtr8g069253, Medtr1g047220, Medtr2g086150, Medtr4g074350, Medtr5g034920, Medtr3g033580, Medtr0960s0010, Medtr8g101940, Medtr0030s0280, Medtr5g043900, Medtr6g088950, Medtr4g032460, Medtr3g113780, Medtr1g058190, Medtr2g078850, Medtr0135s0090, Medtr8g061010,
Medtr7g087047, Medtr1g017290, Medtr6g079500, Medtr0098s0100, Medtr8g089730, Medtr1976s0010, Medtr3g103230, Medtr8g092180, Medtr3g101540, Medtr5g080545, Medtr5g095530, Medtr0314s0040, Medtr3g040830, Medtr0397s0030, Medtr0805s0010, Medtr7g405940, Medtr4g012560, Medtr3g081370, Medtr4g115090, Medtr7g059400, Medtr6g043210, Medtr1g040225, Medtr5g097890, Medtr4g032500, Medtr4g010750,
Medtr8g030840, Medtr7g038990, Medtr3g050240, Medtr8g054320, Medtr4g104230, Medtr6g079670, Medtr5g046930, Medtr3g009250, Medtr4g108970, Medtr2g098450, Medtr8g463620, Medtr4g097730, Medtr2g093030, Medtr2023s0010, Medtr7g015060, Medtr3g099165, Medtr2g043690, Medtr4g058720, Medtr1g079380, Medtr5g057080, Medtr2g081250, Medtr8g064830, Medtr4g036215, Medtr8g075040, Medtr2g070590,
Medtr7g114640, Medtr2g101430, Medtr3g086990, Medtr1g073630, Medtr3g452290, Medtr7g060760, Medtr3g084520, Medtr1g051365, Medtr2g018005, Medtr4g074110, Medtr7g099550, Medtr5g069670, Medtr4g048240, Medtr7g095080, Medtr6g013020, Medtr0170s0020, Medtr1012s0010, Medtr6g061200, Medtr3g080830, Medtr7g009910, Medtr8g083270, Medtr2g029990, Medtr3g006740, Medtr5g464420, Medtr1g033680,
Medtr3g094810, Medtr3g464330, Medtr5g005220, Medtr7g445750, Medtr7g113500, Medtr1101s0010, Medtr7g080560, Medtr5g064330, Medtr5g042260, Medtr0202s0070, Medtr8g076770, Medtr6g045553, Medtr1g025640, Medtr1g111340, Medtr3g096250, Medtr4g103580, Medtr8g089320, Medtr5g036420, Medtr7g055890, Medtr4g014270, Medtr7g035310, Medtr0012s0240, Medtr1811s0010, Medtr3g068165, Medtr1g046660,
Medtr4g046877, Medtr2g018380, Medtr8g012905, Medtr2g032780, Medtr4g050250, Medtr6g015890, Medtr1g062980, Medtr7g009060, Medtr1218s0010, Medtr1g031220, Medtr3g086100, Medtr5g074570, Medtr0648s0010, Medtr0875s0010, Medtr8g068060, Medtr4g061550, Medtr2g435890, Medtr5g030640, Medtr1g051605, Medtr3g092730, Medtr7g074260, Medtr0048s0160, Medtr4g055060, Medtr2g007610, Medtr7g007370,
Medtr6g060510, Medtr7g100680, Medtr5g091150, Medtr7g034605, Medtr3g005480, Medtr5g009570, Medtr5g032340, Medtr0803s0010, Medtr2g098315, Medtr5g034230, Medtr1168s0010, Medtr8g023860, Medtr5g010630, Medtr8g058700, Medtr8g051640, Medtr2g094530, Medtr8g032055, Medtr0008s0430, Medtr5g030490, Medtr4g089065, Medtr7g022780, Medtr4g054230, Medtr1g082850, Medtr4g101420, Medtr1g089745,
Medtr4g078820, Medtr5g039360, Medtr1g104870, Medtr1489s0010, Medtr6g045577, Medtr1g073530, Medtr7g086830, Medtr1g095820, Medtr3g111105, Medtr1g096640, Medtr4g098990, Medtr1g116650, Medtr7g061020, Medtr4g007690, Medtr7g094310, Medtr4g088545, Medtr7g033530, Medtr5g049880, Medtr1g114490, Medtr4g066120, Medtr5g097370, Medtr7g056020, Medtr2g097530, Medtr5g071380, Medtr5g092960,
Medtr1g067290, Medtr8g037205, Medtr5g096070, Medtr7g113340, Medtr7g490300, Medtr8g028665, Medtr0714s0010, Medtr4g115610, Medtr8g089030, Medtr6g078360, Medtr3g024130, Medtr8g461280, Medtr2g070160, Medtr2g039683, Medtr7g100970, Medtr3g014180, Medtr3g015130, Medtr3g032560, Medtr5g078100, Medtr8g012190, Medtr7g045307, Medtr8g471030, Medtr5g012050, Medtr8g013900, Medtr3g032650,
Medtr5g030530, Medtr5g025810, Medtr1g043590, Medtr3g011200, Medtr3g040140, Medtr6g021970, Medtr7g006450, Medtr1g034330, Medtr8g027750, Medtr1g034450, Medtr2g059780, Medtr1g054655, Medtr7g087980, Medtr6g052450, Medtr6g011320, Medtr0128s0010, Medtr5g094645, Medtr1g085350, Medtr4g033155, Medtr2g435540, Medtr6g052970, Medtr2g048970, Medtr1887s0010, Medtr7g097140, Medtr1g113050,
Medtr5g460740, Medtr6g016845, Medtr6g024055, Medtr3g104550, Medtr4g107090, Medtr2g099465, Medtr1g013100, Medtr1g054980, Medtr4g117230, Medtr1209s0010, Medtr2g090615, Medtr3g117535, Medtr8g107310, Medtr1g084230, Medtr1614s0010, Medtr3g116870, Medtr8g099745, Medtr1g111580, Medtr8g077330, Medtr0981s0010, Medtr5g022720, Medtr8g067570, Medtr7g033470, Medtr4g045603, Medtr7g083030,
Medtr5g036330, Medtr8g075640, Medtr2g104460, Medtr6g452940, Medtr3g006480, Medtr4g007660, Medtr1123s0010, Medtr1g075460, Medtr2g060630, Medtr5g019640, Medtr1g050360, Medtr4g082810, Medtr1196s0010, Medtr4g129200, Medtr2g010120, Medtr7g078200, Medtr4g065810, Medtr8g037275, Medtr7g057230, Medtr3g089970, Medtr4g058715, Medtr4g119190, Medtr4g062550, Medtr8g079390, Medtr7g052020,
Medtr1g034350, Medtr0381s0030, Medtr4g054900, Medtr6g009093, Medtr4g061800, Medtr8g465620, Medtr5g014000, Medtr2g066850, Medtr1g034560, Medtr2g054710, Medtr7g109470, Medtr2g460600, Medtr2g030600, Medtr4g088125, Medtr4g092570, Medtr0663s0030, Medtr5g017515, Medtr7g064810, Medtr1548s0010, Medtr7g056097, Medtr4g485640, Medtr8g090115, Medtr5g042545, Medtr3g083880, Medtr1g072290,
Medtr1g088610, Medtr2g067680, Medtr0353s0030, Medtr0723s0010, Medtr7g100940, Medtr7g072770, Medtr7g051967, Medtr7g099350, Medtr1210s0010, Medtr1g033160, Medtr1g069020, Medtr4g070200, Medtr0562s0010, Medtr7g082400, Medtr7g108540, Medtr4g094512, Medtr2g006390, Medtr1g015780, Medtr2g096690, Medtr6g033600, Medtr3g092475, Medtr7g068350, Medtr1g021865, Medtr1g105150, Medtr8g023540,
Medtr6g007690, Medtr4g116570, Medtr1307s0010, Medtr8g057130, Medtr3g076710, Medtr7g099910, Medtr6g045443, Medtr4g066180, Medtr6g087800, Medtr2g090820, Medtr7g077410, Medtr1g106885, Medtr5g014550, Medtr2g090865, Medtr6g037090, Medtr2g036600, Medtr2g025230, Medtr4g086760, Medtr4g032400, Medtr5g054970, Medtr4g031640, Medtr0960s0020, Medtr1399s0020, Medtr1g095890, Medtr1g115295,
Medtr4g083630, Medtr5g098690, Medtr1742s0010, Medtr4g009070, Medtr1286s0010, Medtr3g110010, Medtr7g446450, Medtr5g053480, Medtr7g451470, Medtr4g090600, Medtr3g007950, Medtr1g042340, Medtr7g445710, Medtr1g103000, Medtr3g077710, Medtr6g059320, Medtr6g084560, Medtr0217s0070, Medtr3g013570, Medtr8g104380, Medtr0055s0010, Medtr3g070810, Medtr2g059060, Medtr2g078470, Medtr7g033580,
Medtr8g104740, Medtr1g072300, Medtr3g088450, Medtr1g114200, Medtr2g461720, Medtr1277s0010, Medtr8g076510, Medtr7g094910, Medtr5g029690, Medtr6g027890, Medtr5g032140, Medtr5g088310, Medtr1g027710, Medtr7g100560, Medtr1g029440, Medtr0638s0010, Medtr7g031500, Medtr4g036525, Medtr4g015540, Medtr4g020770, Medtr6g014190, Medtr8g107150, Medtr2g047892, Medtr8g092620, Medtr3g437080,
Medtr7g024090, Medtr8g090105, Medtr7g014410, Medtr5g080490, Medtr4g008840, Medtr2g005840, Medtr3g096340, Medtr5g075240, Medtr8g465140, Medtr4g095065, Medtr4g132963, Medtr8g092420, Medtr2g088730, Medtr1g069410, Medtr8g469430, Medtr7g016700, Medtr1g070210, Medtr8g018747, Medtr2g090495, Medtr3g087080, Medtr3g055020, Medtr8g466360, Medtr5g037450, Medtr3g035330, Medtr0321s0040,
Medtr6g069350, Medtr2g022230, Medtr4g123955, Medtr4g116620, Medtr6g471100, Medtr8g007135, Medtr2g055280, Medtr0145s0010, Medtr2g018290, Medtr5g099230, Medtr5g024060, Medtr4g048250, Medtr3g117080, Medtr4g130860, Medtr8g032100, Medtr3g026390, Medtr4g121140, Medtr4g053410, Medtr0210s0040, Medtr6g004370, Medtr4g108310, Medtr2g061370, Medtr8g055920, Medtr8g094905, Medtr4g078895,
Medtr8g066740, Medtr6g059570, Medtr4g039930, Medtr8g468960, Medtr3g036200, Medtr1329s0010, Medtr0036s0240, Medtr6g078355, Medtr6g035065, Medtr1934s0020, Medtr4g126310, Medtr4g021890, Medtr7g007400, Medtr8g071820, Medtr1778s0010, Medtr4g071143, Medtr6g015450, Medtr0681s0010, Medtr3g098510, Medtr8g093080, Medtr7g006890, Medtr3g435880, Medtr1g082360, Medtr4g092770, Medtr6g033340,
Medtr4g123670, Medtr2g082595, Medtr7g037260, Medtr0663s0010, Medtr2g010950, Medtr5g094790, Medtr4g108030, Medtr1g046130, Medtr7g093060, Medtr5g018580, Medtr4g120350, Medtr3g102620, Medtr8g092290, Medtr5g052150, Medtr1g102520, Medtr1346s0010, Medtr5g062120, Medtr0197s0030, Medtr2g066810, Medtr2g024380, Medtr2g079340, Medtr5g083370, Medtr7g105440, Medtr4g034060, Medtr1g106570,
Medtr5g023750, Medtr1g032230, Medtr3g073060, Medtr6g086495, Medtr3g437790, Medtr4g084520, Medtr7g021580, Medtr7g047780, Medtr3g106960, Medtr3g011275, Medtr3g088750, Medtr8g096660, Medtr2g045050, Medtr5g079860, Medtr4g014840, Medtr3g026903, Medtr6g086200, Medtr8g076920, Medtr6g091680, Medtr5g009790, Medtr3g081170, Medtr1g076750, Medtr8g096290, Medtr0128s0030, Medtr5g087730,
Medtr4g128590, Medtr3g463050, Medtr8g019720, Medtr5g041220, Medtr3g451410, Medtr8g461210, Medtr1g054605, Medtr5g012880, Medtr1313s0010, Medtr7g113660, Medtr3g060270, Medtr1g105690, Medtr4g035960, Medtr6g084460, Medtr6g090180, Medtr1198s0010, Medtr0448s0020, Medtr7g017300, Medtr2g091280, Medtr3g071010, Medtr3g082230, Medtr2g090375, Medtr4g130330, Medtr3g005730, Medtr3g056685,
Medtr8g464510, Medtr4g125400, Medtr1g080640, Medtr1g071680, Medtr4g094562, Medtr6g003980, Medtr7g075545, Medtr3g068180, Medtr1g044040, Medtr6g061230, Medtr5g076760, Medtr3g007750, Medtr3g099460, Medtr3g073140, Medtr0018s0290, Medtr2g044240, Medtr8g104430, Medtr3g034460, Medtr5g090950, Medtr2g450040, Medtr4g010000, Medtr6g023920, Medtr7g083750, Medtr4g019840, Medtr0016s0050,
Medtr0242s0040, Medtr4g015760, Medtr7g017780, Medtr7g015050, Medtr8g011110, Medtr2g027520, Medtr1g019770, Medtr4g056220, Medtr8g040420, Medtr1g015673, Medtr8g105570, Medtr1g033240, Medtr2g014730, Medtr2g055030, Medtr5g030180, Medtr1676s0010, Medtr7g014670, Medtr3g061150, Medtr8g468840, Medtr0937s0020, Medtr7g029020, Medtr6g472150, Medtr7g023870, Medtr5g060750, Medtr4g054580,
Medtr4g114830, Medtr1966s0020, Medtr6g014900, Medtr1g069875, Medtr6g015173, Medtr8g007065, Medtr0034s0190, Medtr2102s0010, Medtr4g017470, Medtr4g069760, Medtr3g464580, Medtr0976s0010, Medtr2g438240, Medtr3g072105, Medtr6g453400, Medtr3g110022, Medtr2g055490, Medtr7g024300, Medtr5g034930, Medtr4g036590, Medtr6g088365, Medtr5g024090, Medtr3g084430, Medtr2g023220, Medtr4g118380,
Medtr2g006900, Medtr3g466220, Medtr1g050388, Medtr5g045200, Medtr6g004160, Medtr1g110770, Medtr5g096950, Medtr1g052055, Medtr5g025875, Medtr4g029310, Medtr1g063870, Medtr1g106035, Medtr6g071535, Medtr5g038110, Medtr8g468810, Medtr8g017230, Medtr6g074770, Medtr2g089745, Medtr0969s0020, Medtr1077s0010, Medtr1g033770, Medtr7g099850, Medtr6g016765, Medtr2g101950, Medtr5g052190,
Medtr2g031670, Medtr1g028590, Medtr0017s0160, Medtr8g040680, Medtr8g036175, Medtr2g010380, Medtr8g018830, Medtr2g075630, Medtr5g029090, Medtr7g076820, Medtr7g028600, Medtr4g094992, Medtr1g008610, Medtr3g092110, Medtr7g093730, Medtr6g022050, Medtr4g093790, Medtr3g054960, Medtr8g016530, Medtr1g017870, Medtr5g018260, Medtr4g030110, Medtr4g036815, Medtr0019s0150, Medtr8g011120,
Medtr8g070520, Medtr7g028442, Medtr5g088550, Medtr7g034615, Medtr1g068935, Medtr5g085370, Medtr2g104330, Medtr3g082870, Medtr5g095580, Medtr1g038670, Medtr1759s0010, Medtr6g016685, Medtr5g043750, Medtr2g027730, Medtr5g082930, Medtr4g119850, Medtr3g081310, Medtr2g058650, Medtr6g027990, Medtr1g058760, Medtr1g022125, Medtr7g056530, Medtr1g098350, Medtr1g051645, Medtr6g038310,
Medtr1490s0010, Medtr7g025300, Medtr5g089900, Medtr3g010190, Medtr8g035960, Medtr6g012710, Medtr0644s0030, Medtr8g099005, Medtr8g094560, Medtr3g116990, Medtr8g093870, Medtr0180s0050, Medtr6g029470, Medtr4g007380, Medtr7g009065, Medtr3g465060, Medtr8g023080, Medtr3g026910, Medtr2g104340, Medtr8g070970, Medtr4g033475, Medtr4g078690, Medtr5g005320, Medtr4g036780, Medtr1g010250,
Medtr8g063010, Medtr6g061930, Medtr7g087790, Medtr4g132367, Medtr7g077910, Medtr1g008470, Medtr2g015330, Medtr8g028550, Medtr7g066950, Medtr2g066325, Medtr2g089955, Medtr0616s0030, Medtr5g074680, Medtr2g018900, Medtr4g020870, Medtr1g021985, Medtr3g085570, Medtr6g471850, Medtr8g036105, Medtr4g083660, Medtr2g029790, Medtr1g064200, Medtr0027s0010, Medtr1g034030, Medtr4g011660,
Medtr1483s0010, Medtr4g059740, Medtr3g464020, Medtr7g025600, Medtr3g088970, Medtr2g460950, Medtr8g017030, Medtr2g099860, Medtr4g134480, Medtr4g014550, Medtr5g082610, Medtr4g048610, Medtr2g094040, Medtr0088s0110, Medtr4g104360, Medtr7g007340, Medtr4g120220, Medtr8g442370, Medtr4g086730, Medtr4g123740, Medtr0745s0010, Medtr6g453210, Medtr4g106460, Medtr2g445130, Medtr1035s0010,
Medtr7g071110, Medtr5g096660, Medtr1865s0010, Medtr5g037180, Medtr7g061010, Medtr2g048415, Medtr8g016210, Medtr4g133780, Medtr3g018920, Medtr1394s0010, Medtr3g107420, Medtr1g044480, Medtr3g109982, Medtr3g014608, Medtr8g088900, Medtr8g042355, Medtr4g033285, Medtr6g060845, Medtr7g006380, Medtr2g047845, Medtr5g022795, Medtr1g077960, Medtr2g089340, Medtr1g083995, Medtr4g128920,
Medtr7g058960, Medtr6g008840, Medtr5g007610, Medtr6g016655, Medtr0070s0030, Medtr7g090010, Medtr1g020050, Medtr4g021765, Medtr8g077610, Medtr5g035060, Medtr1g046250, Medtr0230s0030, Medtr7g050295, Medtr7g061360, Medtr1876s0010, Medtr7g091570, Medtr7g080270, Medtr3g053770, Medtr7g058500, Medtr1g057810, Medtr1g112650, Medtr2g073160, Medtr6g477770, Medtr0160s0040, Medtr5g076680,
Medtr7g116680, Medtr6g033560, Medtr1g023125, Medtr1g097800, Medtr5g010420, Medtr8g018710, Medtr7g021060, Medtr7g080250, Medtr4g117220, Medtr4g102360, Medtr1g019370, Medtr3g448880, Medtr5g010470, Medtr7g056280, Medtr7g111780, Medtr3g437110, Medtr3g052068, Medtr7g013070, Medtr5g045510, Medtr5g048050, Medtr6g016915, Medtr4g485560, Medtr1g057730, Medtr4g045787, Medtr7g062070,
Medtr7g015400, Medtr1g082730, Medtr4g036785, Medtr6g011550, Medtr7g113160, Medtr7g005500, Medtr7g088850, Medtr2g078970, Medtr8g468830, Medtr3g088380, Medtr6g093220, Medtr2g461940, Medtr4g016070, Medtr1906s0010, Medtr6g086820, Medtr3g479520, Medtr4g115320, Medtr7g077840, Medtr7g050450, Medtr4g067180, Medtr3g014030, Medtr4g126140, Medtr1g107510, Medtr7g107450, Medtr4g094595,
Medtr5g091650, Medtr5g094990, Medtr5g098430, Medtr4g106950, Medtr0499s0020, Medtr3g029905, Medtr7g022670, Medtr8g014680, Medtr5g089850, Medtr7g023960, Medtr4g016500, Medtr1g054540, Medtr7g079995, Medtr1g060620, Medtr4g035820, Medtr8g094820, Medtr7g078040, Medtr0008s0460, Medtr1g037460, Medtr0009s0380, Medtr1g105535, Medtr6g471120, Medtr4g006520, Medtr2g035620, Medtr1g026490,
Medtr8g028770, Medtr8g073315, Medtr2048s0010, Medtr0242s0030, Medtr2g094880, Medtr8g090335, Medtr2g438800, Medtr3g435370, Medtr1g069140, Medtr8g442260, Medtr7g092910, Medtr1g087380, Medtr4g061900, Medtr0134s0030, Medtr8g018100, Medtr7g069700, Medtr6g088425, Medtr4g109830, Medtr6g027630, Medtr1g009830, Medtr5g084650, Medtr1g069750, Medtr2g039250, Medtr1523s0010, Medtr7g056717,
Medtr8g039470, Medtr4g116530, Medtr1g043110, Medtr4g074670, Medtr4g094682, Medtr4g069410, Medtr7g037750, Medtr2g064460, Medtr3g449470, Medtr3g029680, Medtr7g055590, Medtr4g093740, Medtr0271s0060, Medtr3g113180, Medtr6g465470, Medtr6g090270, Medtr4g088485, Medtr8g102430, Medtr8g027545, Medtr1g025050, Medtr5g016530, Medtr1205s0010, Medtr3g070930, Medtr7g076940, Medtr4g055633,
Medtr4g134430, Medtr8g093970, Medtr1g100345, Medtr2g083670, Medtr4g091280, Medtr4g121060, Medtr3g079480, Medtr2g097800, Medtr8g032540, Medtr1g067550, Medtr6g069850, Medtr4g010910, Medtr0319s0020, Medtr1g101420, Medtr8g466670, Medtr1g117040, Medtr5g039100, Medtr8g009073, Medtr3g111580, Medtr4g062480, Medtr5g016330, Medtr8g006640, Medtr5g059390, Medtr4g035630, Medtr8g076830,
Medtr1g072560, Medtr5g081720, Medtr4g119060, Medtr2g021080, Medtr4g049620, Medtr6g072090, Medtr5g089835, Medtr4g112580, Medtr4g131060, Medtr5g430490, Medtr3g093770, Medtr5g033390, Medtr1g039380, Medtr1599s0020, Medtr8g060470, Medtr3g448790, Medtr2g072740, Medtr8g075600, Medtr3g074950, Medtr3g026200, Medtr1g051465, Medtr1g025235, Medtr8g104280, Medtr7g446480, Medtr5g096050,
Medtr7g056257, Medtr4g025110, Medtr5g034210, Medtr1g033110, Medtr3g027772, Medtr8g070950, Medtr7g070370, Medtr4g022790, Medtr2g006360, Medtr8g074940, Medtr1g495705, Medtr5g037335, Medtr5g091135, Medtr5g055880, Medtr6g005270, Medtr5g044580, Medtr4g063865, Medtr3g034000, Medtr5g033210, Medtr5g072560, Medtr1g042850, Medtr3g051410, Medtr2g029520, Medtr2149s0010, Medtr4g031220,
Medtr7g099810, Medtr6g071340, Medtr5g029480, Medtr8g028555, Medtr7g094120, Medtr8g079010, Medtr1g023150, Medtr4g122690, Medtr0837s0010, Medtr8g060460, Medtr6g027470, Medtr1g016960, Medtr1g070515, Medtr4g070490, Medtr3g051170, Medtr3g027295, Medtr7g033445, Medtr2g073100, Medtr1g075080, Medtr2g029125, Medtr2g101040, Medtr0147s0090, Medtr8g067260, Medtr0015s0100, Medtr4g115740,
Medtr4g114920, Medtr2095s0010, Medtr1909s0010, Medtr6g059580, Medtr0895s0020, Medtr4g123950, Medtr7g114170, Medtr1253s0010, Medtr4g076050, Medtr3g058670, Medtr4g061340, Medtr0018s0260, Medtr2g037130, Medtr2g023920, Medtr0052s0190, Medtr4g130590, Medtr4g009630, Medtr4g037575, Medtr4g039320, Medtr1g016460, Medtr3g099780, Medtr3g010880, Medtr8g091285, Medtr5g071720, Medtr0544s0010,
Medtr6g022390, Medtr1313s0020, Medtr6g445150, Medtr8g068210, Medtr2152s0010, Medtr3g008410, Medtr4g007360, Medtr3g009260, Medtr7g069950, Medtr3g105775, Medtr1g052525, Medtr3g025420, Medtr5g005645, Medtr4g008140, Medtr0776s0010, Medtr4g023610, Medtr6g083190, Medtr3g050140, Medtr4g007390, Medtr4g107920, Medtr1g111700, Medtr0473s0030, Medtr3g074080, Medtr2g082195, Medtr5g006750,
Medtr0287s0050, Medtr0337s0020, Medtr7g066990, Medtr4g077470, Medtr3g023270, Medtr5g079590, Medtr3g014380, Medtr3g102440, Medtr0082s0140, Medtr3g116120, Medtr0061s0020, Medtr3g036290, Medtr3g082130, Medtr7g106150, Medtr8g091510, Medtr1g094640, Medtr8g089925, Medtr1g062440, Medtr8g094580, Medtr1498s0010, Medtr3g093790, Medtr4g057665, Medtr1g105780, Medtr5g017490, Medtr7g035295,
Medtr1g090763, Medtr2g101650, Medtr8g020310, Medtr7g034715, Medtr6g036660, Medtr5g040870, Medtr1g048490, Medtr1g008670, Medtr3g026715, Medtr8g463870, Medtr4g129940, Medtr5g091520, Medtr1g079220, Medtr3g113190, Medtr2g007710, Medtr1g082320, Medtr6g488290, Medtr3g452420, Medtr4g065127, Medtr8g017260, Medtr4g061570, Medtr8g022600, Medtr4g117620, Medtr1g091930, Medtr4g090940,
Medtr2g038400, Medtr5g097870, Medtr4g075200, Medtr1g021080, Medtr1g044155, Medtr1g012870, Medtr4g075450, Medtr1g059810, Medtr1g043030, Medtr2129s0010, Medtr4g074470, Medtr7g016690, Medtr2g040770, Medtr8g027930, Medtr7g073110, Medtr7g033170, Medtr6g053340, Medtr6g029240, Medtr4g079390, Medtr6g005220, Medtr4g074970, Medtr7g037130, Medtr4g127580, Medtr3g110710, Medtr0093s0130,
Medtr2g037610, Medtr5g045350, Medtr2g026800, Medtr2g033610, Medtr6g027660, Medtr1g071290, Medtr8g093950, Medtr1g109360, Medtr8g058965, Medtr0032s0030, Medtr4g050100, Medtr5g043705, Medtr8g093450, Medtr5g055420, Medtr5g013810, Medtr7g087140, Medtr2g038700, Medtr4g005480, Medtr4g011120, Medtr7g093580, Medtr6g065425, Medtr7g113890, Medtr4g010900, Medtr2g027710, Medtr4g094690,
Medtr4g077300, Medtr2g083590, Medtr1g039020, Medtr1g079560, Medtr1g011730, Medtr1g069030, Medtr5g006660, Medtr7g117095, Medtr2g009710, Medtr1g101960, Medtr6g472240, Medtr3g062313, Medtr1g018470, Medtr1g049220, Medtr1g015890, Medtr1823s0010, Medtr4g057785, Medtr4g012680, Medtr0372s0010, Medtr1g086095, Medtr2g009130, Medtr2g036870, Medtr1g004950, Medtr6g072030, Medtr8g057775,
Medtr7g106710, Medtr4g077190, Medtr1g095450, Medtr1g102450, Medtr5g010130, Medtr4g079220, Medtr3g467210, Medtr0009s0490, Medtr8g096740, Medtr1g046880, Medtr4g061700, Medtr5g089190, Medtr2g026030, Medtr3g058060, Medtr0806s0010, Medtr0360s0010, Medtr4g087935, Medtr3g116450, Medtr1055s0010, Medtr4g125740, Medtr7g012870, Medtr1g030720, Medtr4g010310, Medtr8g104420, Medtr6g072080,
Medtr2g021560, Medtr6g018315, Medtr8g106080, Medtr2g024120, Medtr0766s0010, Medtr4g059020, Medtr3g052760, Medtr3g006105, Medtr1g088920, Medtr2g094400, Medtr5g033140, Medtr2g093680, Medtr3g080720, Medtr4g051705, Medtr3g054110, Medtr2g030410, Medtr4g056410, Medtr7g039400, Medtr7g100345, Medtr3g102950, Medtr3g109640, Medtr1g009980, Medtr8g078880, Medtr4g026050, Medtr2g090795,
Medtr1g110360, Medtr5g011200, Medtr3g102420, Medtr3g111095, Medtr5g044610, Medtr7g084230, Medtr2g043940, Medtr0040s0150, Medtr4g035250, Medtr3g040540, Medtr6g027560, Medtr8g015930, Medtr0035s0100, Medtr8g092630, Medtr7g062520, Medtr3g452140, Medtr1g060470, Medtr3g450540, Medtr3g082790, Medtr5g032510, Medtr5g006960, Medtr5g090340, Medtr0026s0010, Medtr1g043180, Medtr4g066590,
Medtr8g007305, Medtr7g445700, Medtr1g095880, Medtr1g021295, Medtr3g107900, Medtr3g102710, Medtr7g116990, Medtr6g084330, Medtr6g081230, Medtr4g088480, Medtr5g088570, Medtr4g046027, Medtr1g109710, Medtr1g105160, Medtr3g083800, Medtr8g046075, Medtr2g007620, Medtr5g038890, Medtr1g021995, Medtr3g105375, Medtr2g087530, Medtr3g055070, Medtr6g059370, Medtr2g048240, Medtr4g435277
